# Protein modification > cysteine disulfide formation > endoplasmic reticulum

Organism: Micromonas commoda
Source: MapMan bin assignment (PLAZA 5.0)

Protein modification > cysteine disulfide formation > endoplasmic reticulum > thiol-disulfide oxidoreductase (ERO) (1):
MCO16G565

Protein modification > cysteine disulfide formation > endoplasmic reticulum > protein disulfide isomerase (PDI-A) (2):
- MCO15G148
- MCO16G478

Identifier: 18.12.1
Parent bin: Protein modification > cysteine disulfide formation
Child terms with annotated genes: Protein modification > cysteine disulfide formation > endoplasmic reticulum > thiol-disulfide oxidoreductase (ERO) (1); Protein modification > cysteine disulfide formation > endoplasmic reticulum > protein disulfide isomerase (PDI-A) (2)
